Organism: Homo sapiens
Evidence: text mining, prediction, high-throughput screens or automatic expansion of pathway diagrams; not curated as such by hand

Text-mined or predicted regulation:
Transcription factors without a cited paper, each regulates transcription of [this gene product]: CEBPA, CTCF, E2F4, EGR1, ETS1, FOS, TFAP2C [PAZAR, DoRothEA confidence D]; DEAF1, KLF13, MYNN [ReMap, DoRothEA confidence D]; E2F6, MAX, TCF4 [ENCODE-proximal]; SOX2 [HOCOMOCO, PAZAR, DoRothEA confidence C]; TFDP1 [ARACNe-GTEx, ReMap, DoRothEA confidence C]

Target: PDIA4
Identifier: P13667
Protein name: Protein disulfide-isomerase A4